Benzoate degradation in Corynebacterium ammoniagenes DSM 20306
Subsystem of AGORA2 Corynebacterium ammoniagenes DSM 20306, a genome-scale metabolic model of Corynebacterium ammoniagenes DSM 20306, version 2.01. It holds 10 reactions and 12 genes.

reaction | equation | compartment | EC | gene rule | PMID
25K5O2AI: 2-Oxo-2,5-dihydrofuran-5-acetate delta3-delat2-isomerase | Muconolactone <=> 5-Oxo-4,5-dihydrofuran-2-acetate | cytosol | 5.3.3.4 | g.2775.peg.2066 | -
OXOAEL: 3-oxoadipate enol-lactone hydrolase | 5-Oxo-4,5-dihydrofuran-2-acetate + H2O => 3-Oxoadipate + H+ | cytosol | 3.1.1.24 | g.2775.peg.2303 | -
34DCCBR: protocatechuate 3,4-dioxygenase | Protocatechuate + O2 => 3-Carboxy-cis,cis-muconate + 2 H+ | cytosol | 1.13.11.3 | g.2775.peg.1889 or g.2775.peg.1309 | -
PCAB: 2-Carboxy-2,5-dihydro-5-oxofuran-2-acetate lyase (decyclizing) | 2-Carboxy-2,5-dihydro-5-oxofuran-2-acetate <=> 3-Carboxy-cis,cis-muconate + H+ | cytosol | 5.5.1.2 | g.2775.peg.1755 | -
BZ12DOX: benzoate 1,2-dioxygenase | benzoate + H+ + NADH + O2 => cis-1,2-dihydroxycyclohexa-3,5-diene-1-carboxylate + NAD+ | cytosol | 1.14.12.10 | g.2775.peg.2333 or g.2775.peg.2373 | -
BZDIOLDH: 1,2-dihydrodihydroxybenzoate dehydrogenase | cis-1,2-dihydroxycyclohexa-3,5-diene-1-carboxylate + NAD+ => Catechol + CO2 + H+ + NADH | cytosol | 1.3.1.25 | g.2775.peg.2201 | -
CATDOX: catechol 1,2-dioxygenase | Catechol + O2 => cis,cis-Muconate + H+ | cytosol | 1.13.11.1 | g.2775.peg.2433 or g.2775.peg.2433 | -
MUCCYCI: muconate cycloisomerase | cis,cis-Muconate + H+ <=> mucolactone | cytosol | 5.5.1.1 | g.2775.peg.2001 | -
BZ12DOXy: Benzoate 1,2-dioxygenase, NADP | benzoate + H+ + NADPH + O2 => cis-1,2-dihydroxycyclohexa-3,5-diene-1-carboxylate + NADP+ | cytosol | 1.14.12.10 | g.2775.peg.2333 or g.2775.peg.2373 | -
CMLDC: 4-carboxymuconolactone decarboxylase | 2-Carboxy-2,5-dihydro-5-oxofuran-2-acetate + H+ => 5-Oxo-4,5-dihydrofuran-2-acetate + CO2 | cytosol | 4.1.1.44 | g.2775.peg.183 or g.2775.peg.1245 | -

Genes: g.2775.peg.2066, g.2775.peg.1889, g.2775.peg.1309, g.2775.peg.2333, g.2775.peg.2373, g.2775.peg.2201, g.2775.peg.2433, g.2775.peg.183, g.2775.peg.1245, g.2775.peg.2001, g.2775.peg.2303, g.2775.peg.1755